# Protein modification > glycosylation > N-linked glycosylation > dolichol-phosphate biosynthesis > dolichol kinase (DOK)

Organism: Trifolium pratense
Source: MapMan bin assignment (PLAZA 5.0)

Genes assigned to this bin (1):
- TPR.G11629

Identifier: 18.1.1.1.4
Parent bin: Protein modification > glycosylation > N-linked glycosylation > dolichol-phosphate biosynthesis
